Organism: Brassica oleracea
Source: MapMan bin assignment (PLAZA 5.0)

Genes assigned to this bin (1):
- BolC7t40548H

MapMan bin: Protein modification > phosphorylation > bifunctional cGMP-dependent protein kinase and phosphatase (PKG)
Identifier: 18.4.23
Parent bin: Protein modification > phosphorylation
